One subsystem of AGORA2 Pseudomonas putida PC2, a genome-scale metabolic model of Pseudomonas putida PC2, version 2.01: 18 reactions and 28 genes.
Reactions are grouped by the subsystem they have in other AGORA2 strains.

1. ATP phosphoribosyltransferase, EC 2.4.2.17
   ATP + 5-Phospho-alpha-D-ribose 1-diphosphate → Diphosphate + 1-(5-Phosphoribosyl)-ATP  (cytoplasm)
   Genes: Pseudomonas_putida_PC2__.RAST.CDS.1498 or (unknown gene and Pseudomonas_putida_PC2__.RAST.CDS.5092)

2. phosphoribosyl-ATP pyrophosphatase, EC 3.6.1.31
   H2O + 1-(5-Phosphoribosyl)-ATP → H+ + Diphosphate + 1-(5-Phosphoribosyl)-AMP  (cytoplasm)
   Genes: Pseudomonas_putida_PC2__.RAST.CDS.5226 and Pseudomonas_putida_PC2__.RAST.CDS.5227

3. phosphoribosyl-AMP cyclohydrolase, EC 3.5.4.19
   H2O + 1-(5-Phosphoribosyl)-AMP → 1-(5-Phosphoribosyl)-5-[(5-phosphoribosylamino)methylideneamino]imidazole-4-carboxamide  (cytoplasm)
   Genes: Pseudomonas_putida_PC2__.RAST.CDS.5226 and Pseudomonas_putida_PC2__.RAST.CDS.5227

4. 1-(5-phosphoribosyl)-5-[(5-phosphoribosylamino)methylideneamino)imidazole-4-carboxamide isomerase, EC 5.3.1.16
   1-(5-Phosphoribosyl)-5-[(5-phosphoribosylamino)methylideneamino]imidazole-4-carboxamide ⇌ 5-[(5-phospho-1-deoxyribulos-1-ylamino)methylideneamino]-1-(5-phosphoribosyl)imidazole-4-carboxamide  (cytoplasm)
   Genes: Pseudomonas_putida_PC2__.RAST.CDS.756

5. Imidazole-glycerol-3-phosphate synthase, EC 2.4.2.-
   L-glutamine + 5-[(5-phospho-1-deoxyribulos-1-ylamino)methylideneamino]-1-(5-phosphoribosyl)imidazole-4-carboxamide → 5-Amino-1-(5-Phospho-D-ribosyl)imidazole-4-carboxamide + D-erythro-1-(Imidazol-4-yl)glycerol 3-phosphate + L-glutamate + H+  (cytoplasm)
   Genes: Pseudomonas_putida_PC2__.RAST.CDS.757 and Pseudomonas_putida_PC2__.RAST.CDS.754

6. imidazoleglycerol-phosphate dehydratase, EC 4.2.1.19
   D-erythro-1-(Imidazol-4-yl)glycerol 3-phosphate → H2O + 3-(Imidazol-4-yl)-2-oxopropyl phosphate  (cytoplasm)
   Genes: Pseudomonas_putida_PC2__.RAST.CDS.753

7. Histidinol-phosphate aminotransferase (EC 2.6.1.9)
   2-Oxoglutarate + L-Histidinol phosphate ⇌ L-glutamate + 3-(Imidazol-4-yl)-2-oxopropyl phosphate  (cytoplasm)
   Genes: unknown gene and Pseudomonas_putida_PC2__.RAST.CDS.1500

8. Nforglu[c] amidohydrolase, EC 3.5.1.68
   H2O + N-Formyl-L-glutamate ⇌ Formate + L-glutamate  (cytoplasm)
   Genes: Pseudomonas_putida_PC2__.RAST.CDS.14

9. histidinol-phosphatase, EC 3.1.3.15
   H2O + L-Histidinol phosphate → L-Histidinol + phosphate  (cytoplasm)
   Genes: Pseudomonas_putida_PC2__.RAST.CDS.3050 or Pseudomonas_putida_PC2__.RAST.CDS.438

10. L-histidinol:NAD+ oxidoreductase
   L-Histidinol + NAD+ ⇌ H+ + L-Histidinal + NADH  (cytoplasm)
   Genes: Pseudomonas_putida_PC2__.RAST.CDS.1499

11. L-histidinal:NAD+ oxidoreductase
   H2O + L-Histidinal + NAD+ → 2 H+ + L-histidine + NADH  (cytoplasm)
   Genes: Pseudomonas_putida_PC2__.RAST.CDS.1499

12. Histidase, EC 4.3.1.3
   L-histidine → Ammonium + Urocanate  (cytoplasm)
   Genes: Pseudomonas_putida_PC2__.RAST.CDS.17 or Pseudomonas_putida_PC2__.RAST.CDS.18

13. Urocanase, EC 4.2.1.49
   H2O + Urocanate → 4-Imidazolone-5-propanoate  (cytoplasm)
   Genes: Pseudomonas_putida_PC2__.RAST.CDS.22

14. Imidazolonepropionase, EC 3.5.2.7
   4-Imidazolone-5-propanoate + H2O → N-Formimidoyl-L-glutamate + H+  (cytoplasm)
   Genes: Pseudomonas_putida_PC2__.RAST.CDS.15

15. formimidoylglutamase, EC 3.5.3.8
   N-Formimidoyl-L-glutamate + H2O + H+ → Formamide + L-glutamate  (cytoplasm)

16. N-Formimino-L-glutamate iminohydrolase, EC 3.5.3.8
   N-Formimidoyl-L-glutamate + H2O + H+ ⇌ N-Formyl-L-glutamate + Ammonium  (cytoplasm)
   Genes: Pseudomonas_putida_PC2__.RAST.CDS.26

17. Imidazole Acetaldeyde Dehydrogenase, EC 1.2.1.3
   H2O + imidazole-4-acetaldehyde + NAD+ → 2 H+ + imidazol-4-ylacetate + NADH  (cytoplasm)
   Genes: Pseudomonas_putida_PC2__.RAST.CDS.205 or Pseudomonas_putida_PC2__.RAST.CDS.1280 or Pseudomonas_putida_PC2__.RAST.CDS.1050 or Pseudomonas_putida_PC2__.RAST.CDS.3498 or Pseudomonas_putida_PC2__.RAST.CDS.2626 or Pseudomonas_putida_PC2__.RAST.CDS.547

18. iad[c] amidohydrolase, EC 3.5.1.4
   H2O + Indole-3-acetamide → indole-3-acetate + Ammonium  (cytoplasm)
   Genes: Pseudomonas_putida_PC2__.RAST.CDS.4730 or Pseudomonas_putida_PC2__.RAST.CDS.845 or Pseudomonas_putida_PC2__.RAST.CDS.1860 or Pseudomonas_putida_PC2__.RAST.CDS.1040

Genes: Pseudomonas_putida_PC2__.RAST.CDS.1498, Pseudomonas_putida_PC2__.RAST.CDS.5092, Pseudomonas_putida_PC2__.RAST.CDS.17, Pseudomonas_putida_PC2__.RAST.CDS.18, Pseudomonas_putida_PC2__.RAST.CDS.1499, Pseudomonas_putida_PC2__.RAST.CDS.3050, Pseudomonas_putida_PC2__.RAST.CDS.438, Pseudomonas_putida_PC2__.RAST.CDS.1500, Pseudomonas_putida_PC2__.RAST.CDS.757, Pseudomonas_putida_PC2__.RAST.CDS.754, Pseudomonas_putida_PC2__.RAST.CDS.753, Pseudomonas_putida_PC2__.RAST.CDS.205, Pseudomonas_putida_PC2__.RAST.CDS.1280, Pseudomonas_putida_PC2__.RAST.CDS.1050, Pseudomonas_putida_PC2__.RAST.CDS.3498, Pseudomonas_putida_PC2__.RAST.CDS.2626, Pseudomonas_putida_PC2__.RAST.CDS.547, Pseudomonas_putida_PC2__.RAST.CDS.4730, Pseudomonas_putida_PC2__.RAST.CDS.845, Pseudomonas_putida_PC2__.RAST.CDS.1860, Pseudomonas_putida_PC2__.RAST.CDS.1040, Pseudomonas_putida_PC2__.RAST.CDS.15, Pseudomonas_putida_PC2__.RAST.CDS.26, Pseudomonas_putida_PC2__.RAST.CDS.14, Pseudomonas_putida_PC2__.RAST.CDS.5226, Pseudomonas_putida_PC2__.RAST.CDS.5227, Pseudomonas_putida_PC2__.RAST.CDS.756, Pseudomonas_putida_PC2__.RAST.CDS.22

Subsystem: Histidine metabolism